Trehalose biosynthesis in Allobranchiibius huperziae

Class: Glycan biosynthesis. Proteins placed by automatic annotation (unreviewed entries).

Member: trehalose-phosphatase (EC 3.1.3.12). Genes: HNR15_002832 (A0A853DIS8)
  alpha,alpha-trehalose 6-phosphate + H2O = alpha,alpha-trehalose + phosphate [RHEA:23420]
Other members. Genes: HNR15_002898 (A0A853DP70)
